Organism: Amborella trichopoda
Source: AmborellaCyc enzyme list, placed on PMN pathways by enzyme name (computationally predicted pathway/genome database)

Steps:
1. (+)-dihydrokaempferol + NADPH + dioxygen => (+)-taxifolin + NADP+ + H2O (EC 1.14.13.21)
   enzyme: flavonoid 3'-monooxygenase, encoded by V1.0_SCAFFOLD00027.36, V1.0_SCAFFOLD00110.124, V1.0_SCAFFOLD00024.289, V1.0_SCAFFOLD00024.291, V1.0_SCAFFOLD00057.144, V1.0_SCAFFOLD00047.173, V1.0_SCAFFOLD00066.183
2. (+)-taxifolin + dioxygen + NADPH + H+ => (+)-dihydromyricetin + NADP+ + H2O (EC 1.14.13)
   no enzyme is linked to this step in the database
3. (+)-dihydromyricetin + 2-oxoglutarate + dioxygen => myricetin + succinate + CO2 + H2O (EC 1.14.20.6)
   no enzyme is linked to this step in the database
4. S-adenosyl-L-methionine + myricetin => H+ + laricitrin + S-adenosyl-L-homocysteine (EC 2.1.1.267)
   no enzyme is linked to this step in the database
5. S-adenosyl-L-methionine + laricitrin => syringetin + S-adenosyl-L-homocysteine + H+ (EC 2.1.1.267)
   no enzyme is linked to this step in the database

Genes (7): V1.0_SCAFFOLD00027.36, V1.0_SCAFFOLD00110.124, V1.0_SCAFFOLD00024.289, V1.0_SCAFFOLD00024.291, V1.0_SCAFFOLD00057.144, V1.0_SCAFFOLD00047.173, V1.0_SCAFFOLD00066.183

Pathway name: syringetin biosynthesis

Identifier: PWY-5391
Pathway class: Flavonol Biosynthesis
Linked pathways: (+)-dihydrokaempferol -> flavonol biosynthesis
Evidence in the reference record: computational

Summary (from the reference record of this pathway):
General background: The 3',5'-methylated flavonol syringetin and its precursor myricetin has been found throughout the plant kingdom (e.g. [PMID 1367884] [PMID 10856635] [PMID 14690384] [PMID 15806302] but as for many other flavonoids the glycosylated derivatives occur more frequently than their aglycons. The occurrence of laricitrin, the 3'-monomethylated derivative of myricetin and direct precursor for syringetin has been verified during metabolic profiling in plants [PMID 17002441]. That demonstrates the existence of that compound (and its glucosides) on its own, indicating that laricitrin is not merely a transient intermediate of the pathway as assumed earlier. The pharmaceutical importance for human health has been demonstrated for many flavonols (for example pinobanksin biosynthesis, kaempferol glycoside biosynthesis (Arabidopsis), rutin biosynthesis). Similar reports exist with regard to myricetin and its methylated derivatives. The therapeutic potential of these compounds are considerable, as antioxidants as well as their use as anti-inflammatory, antiartherosclerotic and antithrombotic agents that have been revealed in related animal research (reviewed by [PMID 9251891]). Moreover, myricetin was found to reduce the danger of skin cancer, indicating its usefulness as an anticarcinogen [PMID 3128399]. About the pathway: The enzymatic step(s) representing the entry towards the biosynthetic route of syringetin are catalyzed by enzymes that form the intermediate dihydromyricetin. That is the first flavonol bearing three hydroxyl groups on the flavonoid B-ring. Dihydromyricetin is the branch point flavonol that is central to both the formation of syringetin and the biosynthesis of corresponding anthocyanins such as delphinidin (see anthocyanin biosynthesis (delphinidin 3-O-glucoside)) and derivatives thereof (e.g. petunidin, hirsutin, ternatin). The enzymes catalyzing the formation of dihydromyrecetin are cytochrome P450 dependent monooxygenases that either introduce two hydroxyl groups to dihydrokaempferol (flavonoid 3',5'-hydroxylases)(e.g. [PMID 10476065]) or form that compound using the successive interconnection of flavonoid 3'-hydroxylase (e.g. [PMID 10504566]) and flavonoid 3',5'-hydroxylase (e.g. [PMID 10567704]) via dihydroquercetin. The 2-oxoglutarate dependent flavonol synthase catalyzing the formation of flavonols from dihydroflavonols (EC 1.14.11.23) have been found in several plants [PMID 16556978] [PMID 12620339] [PMID 12782296] however the specific conversion of dihyromyricetin to myricetin remains to be corroborated. The final step in the pathway, the 3'- and 5'-O-methylation forming laricitrin and syringetin, respectively is carried out by a unique O-methyltransferase (CrOMT2) that catalyzes two consecutive methylation steps on the same substrate. It was demonstrated that dihydromyricetin was also a suitable substrate for this enzyme. The methylation pattern corresponds to the glycosides and anthocyanins found in Catharanthus roseus which supports the involvement of CrOMT2 in their biosynthesis [PMID 12482447].
